Organism: Lupinus albus
Source: MapMan bin assignment (PLAZA 5.0)

Genes assigned to this bin (7):
Lalb_Chr12g0206431, Lalb_Chr12g0206451, Lalb_Chr12g0206411, Lalb_Chr12g0206401, Lalb_Chr12g0206461, Lalb_Chr12g0206441, Lalb_Chr07g0187251

MapMan bin: Protein translocation > endoplasmic reticulum > co-translational insertion system > SRP (signal recognition particle) complex > component SRP72
Identifier: 23.3.1.1.2
Parent bin: Protein translocation > endoplasmic reticulum > co-translational insertion system > SRP (signal recognition particle) complex
